One subsystem of AGORA2 Kocuria rhizophila P7 4, a genome-scale metabolic model of Kocuria rhizophila P7 4, version 2.01: 8 reactions and 10 genes.
Reactions are grouped by the subsystem they have in other AGORA2 strains.

1. N-acetylglutamate synthase, EC 2.3.1.1
   Acetyl-CoA + L-glutamate => N-acetyl-L-glutamate(2-) + CoA + H+  (cytoplasm)
   Genes: 1029824.3.2102_19.peg

2. Acetylornithine deacetylase, reversible, EC 3.5.1.14, 3.5.1.16
   N(2)-acetyl-L-ornithine + H2O <=> Acetate + Ornithine  (cytoplasm)
   Genes: 1029824.3.1727_14.peg or 1029824.3.2104_8.peg

3. Glycine Amidinotransferase, Cytosolic, EC 2.1.4.1
   L-arginine + Glycine <=> guanidinoacetic acid + Ornithine  (cytoplasm)
   Genes: GGK_RS0101315 or WP_019309170.1

4. ornithine carbamoyltransferase, EC 2.1.3.3
   Carbamoyl phosphate + Ornithine <=> L-citrulline + H+ + phosphate  (cytoplasm)
   Genes: 1029824.3.2105_21.peg

5. Ornithine Decarboxylase, EC 4.1.1.17
   H+ + Ornithine => CO2 + Putrescine  (cytoplasm)
   Genes: GGK_RS0102330 or WP_019309368.1

6. Spermidine Synthase, EC 2.5.1.16
   S-Adenosylmethioninamine + Putrescine => 5-Methylthioadenosine + H+ + Spermidine  (cytoplasm)
   Genes: OG312_RS06755 [WP_019309778.1]

7. N-acetyl-g-glutamyl-phosphate reductase, EC 1.2.1.38
   2-acetamido-5-oxopentanoate + NADP+ + phosphate <=> N-acetyl-L-gamma-glutamyl phosphate(3-) + H+ + NADPH  (cytoplasm)
   Genes: 1029824.3.2103_5.peg

8. L-Glutamate 5-Semialdehyde Dehydratase (Spontaneous)
   L-Glutamate 5-semialdehyde => 1-Pyrroline-5-carboxylate + H2O + H+  (cytoplasm)

Subsystem: Urea cycle